Organism: Homo sapiens
Evidence: text mining, prediction, high-throughput screens or automatic expansion of pathway diagrams; not curated as such by hand

Text-mined or predicted regulation:
- CDK1 (Cyclin-dependent kinase 1) acts on [this gene product] [NetworKIN; PMID 17570479]
- CDK2 (Cyclin-dependent kinase 2) acts on [this gene product] [NetworKIN; PMID 17570479]
- GSK3B (Glycogen synthase kinase-3 beta) acts on [this gene product] [NetworKIN; PMID 17570479]
- PRKACB (cAMP-dependent protein kinase catalytic subunit beta) acts on [this gene product] [NetworKIN; PMID 17570479]
- RPS6KA1 (Ribosomal protein S6 kinase alpha-1) acts on [this gene product] [REACH, Sparser; PMID 34090459]
- RPS6KA3 (Ribosomal protein S6 kinase alpha-3) acts on [this gene product] [NetworKIN; PMID 17570479]
- CEBPB (CCAAT/enhancer-binding protein beta) induces transcription of [this gene product] [ExTRI; PMID 21292824]
- JUN (Transcription factor Jun) induces transcription of [this gene product] [GEREDB; PMID 7682301]
- JUNB (Transcription factor JunB) induces transcription of [this gene product] [GEREDB; PMID 7682301]
- STAT1 (Signal transducer and activator of transcription 1-alpha/beta) induces transcription of [this gene product] [GEREDB, PAZAR, DoRothEA confidence D; PMID 16514065]
- TCF3 (Transcription factor E2-alpha) induces transcription of [this gene product] [ExTRI; PMID 20219523]
- ZNF91 (Zinc finger protein 91) induces transcription of [this gene product] [ExTRI; PMID 7559666]
- Transcription factors without a cited paper, each regulates transcription of [this gene product]: BACH1, E2F7, ETV1, MAZ, MEF2C, NR1H2, SOX9, SREBF1, ZBED1, ZBTB33, ZHX1 [ReMap, DoRothEA confidence D]; BCL11A, CTCF, GTF2B, HNF4A, NR3C1, PAX5, POU2F2, RAD21, REST, SMARCA4, SMARCB1, TBP, TCF12, ZBTB7A [ENCODE-proximal]; E2F4, ESR1, FOXP1, TFAP2C, VDR, ZNF263 [PAZAR, DoRothEA confidence D]; EGR1 [ARACNe-GTEx, PAZAR, ReMap, DoRothEA confidence B]; ETS1 [PAZAR, ReMap, DoRothEA confidence B]; IRF2, KLF1, SP1 [HOCOMOCO, ReMap, DoRothEA confidence C]; SRF, ZEB1 [ENCODE-proximal, ReMap, DoRothEA confidence D]
- Phosphorylation at Ser52 by PRKACB [KEA; PMID 17570479]
- Phosphorylation at Ser88 by DYRK2 [PhosphoNetworks]
- Phosphorylation at Thr92 by DYRK2 [PhosphoNetworks]
- Phosphorylation at Ser169 by BUB1 [PhosphoNetworks]
- Phosphorylation at Ser186 by CLK2 [PhosphoNetworks]
- Phosphorylation at Ser197 by RPS6KA2 [PhosphoNetworks]; STK17A [PhosphoNetworks]
- Phosphorylation at Ser218 by RPS6KA2 [PhosphoNetworks]; STK17A [PhosphoNetworks]
- Phosphorylation at Ser228 by DYRK2 [PhosphoNetworks]
- Phosphorylation at Ser323 by MAPKAPK2 [REACH, Sparser; PMID 34090459]; RPS6KA1 [REACH, Sparser; PMID 34090459]

Target: ZFP36
Identifier: P26651
Protein name: mRNA decay activator protein ZFP36